Clade-specific metabolism > Brassicaceae
Oryza sativa ssp. indica, MapMan bin assignment (PLAZA 5.0)

Identifier: 30.1
Parent bin: Clade-specific metabolism
Child terms with annotated genes: Clade-specific metabolism > Brassicaceae > glucosinolate biosynthesis (9); Clade-specific metabolism > Brassicaceae > glucosinolate degradation (2)

Clade-specific metabolism > Brassicaceae > glucosinolate biosynthesis (9):
OsR498G0306817500.01, OsR498G0202878000.01, OsR498G0917938400.01, OsR498G0306410000.01, OsR498G0203088200.01, OsR498G0305169100.01, OsR498G0306699300.01, OsR498G0917483900.01, OsR498G0204445200.01

Clade-specific metabolism > Brassicaceae > glucosinolate degradation (2):
OsR498G0204383700.01 OsR498G0204383500.01
